Fatty Acid Oxidation (Myristate) (SMP0374524)

Organism: Bacteroides sp. 1_1_14
Category: Metabolite Pathway / Metabolic
Propagated by homology from SMP0001037

Reactions among these elements:
1. Tetradecanoyl-CoA  + Hydrogen Ion + an oxidized electron-transfer flavoprotein  => Reduced electron-transfer flavoprotein + (2E)-Tetradecenoyl-CoA

Proteins:
3-oxoacyl-[acyl-carrier-protein] synthase 2; Uncharacterized protein

Genes in the diagram:
menB, HMPREF9007_02839, HMPREF9007_03897, HMPREF9007_02040

Compounds and other labels in the diagram:
(2E)-Tetradecenoyl-CoA; 3-Hydroxytetradecanoyl-CoA; 3-Oxotetradecanoyl-CoA; Acetyl-CoA; Adenosine monophosphate; Adenosine triphosphate; an oxidized electron-transfer flavoprotein ; Coenzyme A; Fatty acid; Hydrogen Ion; Lauroyl-CoA; Myristic acid; NAD; NADH; Protein; Reduced electron-transfer flavoprotein; Tetradecanoyl-CoA ; Water

Summary:
Fatty acid oxidation is also known as beta-oxidation. Fatty acids are an important energy source because they are anhydrous and can be reduced. Fatty acids are good sources of energy as they yield more energy than carbohydrates. The fatty acid oxidation pathway degrades fatty acids into acetyl-CoA under anaerobic and aerobic conditions. Enzymes of this pathway can process short and long chain fatty acids. The first step in the pathway is the conversion of acyl-CoA to enoyl-CoA. The pathway continues in a cycle, each turn removing two carbon atoms from the input acyl-CoA to produce acetyl-CoA. Each turn also produces NADH.